Pathway: Virion - Flavivirus and Alphavirus - Plectropomus leopardus (leopard coralgrouper)
KEGG pathway plep03264
Organism: Plectropomus leopardus (leopard coralgrouper) (Eukaryotes > Animals > Fishes > other Teleostei)
The steps and any description are KEGG's general ones. This genome's genes are matched to them by orthology.
Class: Genetic Information Processing > Information processing in viruses

Genes:
* phb1 (121956591): prohibitin 1 [K17080]
